Polyketide sugar unit biosynthesis - Paenibacillus albus
KEGG pathway palb00523
Organism: Paenibacillus albus (Prokaryotes > Bacteria > Bacilli > Paenibacillus)
Genes are placed on KEGG's reference pathway by orthology. The organism may not use every step.
Class: Metabolism > Metabolism of terpenoids and polyketides

dTDP-L-Rha biosynthesis, Glc-1P => dTDP-L-Rha (module M00793, complete in this genome):
1) D-Glucose 1-phosphate => dTDP-glucose. dTTP + D-Glucose 1-phosphate <=> Diphosphate + dTDP-glucose (R02328, EC 2.7.7.24). Catalysed by glucose-1-phosphate thymidylyltransferase: EJC50_12250, EJC50_26185.
2) dTDP-glucose => dTDP-4-oxo-6-deoxy-D-glucose. dTDP-glucose <=> dTDP-4-oxo-6-deoxy-D-glucose + H2O (R06513, EC 4.2.1.46). Catalysed by dTDP-glucose 4,6-dehydratase: rfbB (EJC50_07180), EJC50_10335.
3) dTDP-4-oxo-6-deoxy-D-glucose <=> dTDP-4-dehydro-beta-L-rhamnose (R06514, EC 5.1.3.13). Catalysed by dTDP-4-dehydrorhamnose 3,5-epimerase: rfbC (EJC50_07175).
4) dTDP-4-dehydro-beta-L-rhamnose => dTDP-L-rhamnose. dTDP-L-rhamnose + NADP+ <=> dTDP-4-dehydro-beta-L-rhamnose + NADPH + H+ (R02777, EC 1.1.1.133). Catalysed by dTDP-4-dehydrorhamnose reductase: rfbD (EJC50_07185), EJC50_12255, EJC50_26120.

Modules complete in this genome:
* dTDP-L-Rha biosynthesis, Glc-1P => dTDP-L-Rha (M00793)
